One subsystem of Path2Models BMID000000141450, a genome-scale metabolic model of Alteromonas sp. (strain SN2): 8 reactions and 6 genes.
The model assigns no subsystems; reactions are grouped by the KEGG pathway of their KEGG reaction, so a group may be only a fragment of its pathway. Arrows are two-way because the pipeline did not curate directions.

reaction | equation | compartment | EC | gene rule | PMID
biphenyl,NADH2:oxygen oxidoreductase (2,3-hydroxylating) | H(+) + NADH(2-) + biphenyl + dioxygen ⇌ (1S,2R)-3-phenylcyclohexa-3,5-diene-1,2-diol + NAD(+) | intracellular | 1.14.12.18 | AMBT_RS17580 or AMBT_RS17675 | -
biphenyl,NADH:oxygen oxidoreductase (2,3-hydroxylating) | H(+) + biphenyl + dioxygen + NADPH ⇌ (1S,2R)-3-phenylcyclohexa-3,5-diene-1,2-diol + NADP(+) | intracellular | 1.14.12.18 | AMBT_RS17580 or AMBT_RS17675 | -
R05262 | H(+) + dioxygen + NADPH + 4-chlorobiphenyl ⇌ NADP(+) + (1S,2R)-3-(4-chlorophenyl)cyclohexa-3,5-diene-1,2-diol | intracellular | 1.14.12.18 | AMBT_RS17580 or AMBT_RS17675 | -
biphenyl,NADH:oxygen oxidoreductase (2,3-hydroxylating) | H(+) + NADH(2-) + dioxygen + 4-chlorobiphenyl ⇌ (1S,2R)-3-(4-chlorophenyl)cyclohexa-3,5-diene-1,2-diol + NAD(+) | intracellular | 1.14.12.18 | AMBT_RS17580 or AMBT_RS17675 | -
acetaldehyde:NAD+ oxidoreductase (CoA-acetylating) | H(+) + NADH(2-) + acetyl-CoA(4-) ⇌ CoA + acetaldehyde + NAD(+) | intracellular | 1.2.1.10 | MetaCyc_GHV1_231_MONOMER or MetaCyc_GHV1_3592_MONOMER or MetaCyc_GHV1_3970_MONOMER | -
4-hydroxy-2-oxopentanoate pyruvate-lyase (acetaldehyde-forming) | pyruvate + acetaldehyde ⇌ 4-hydroxy-2-oxopentanoate | intracellular | 4.1.3.39 | - | -
R02601 | H2O + 2-Hydroxy-2,4-pentadienoate ⇌ 4-hydroxy-2-oxopentanoate | intracellular | 4.2.1.-, 4.2.1.80 | MetaCyc_GHV1_2619_MONOMER | -
4-Oxalocrotonate carboxy-lyase | H(+) + (3E)-2-oxohex-3-enedioate ⇌ CO(2) + 2-Hydroxy-2,4-pentadienoate | intracellular | 4.1.1.77 | - | -

Genes: AMBT_RS17580, AMBT_RS17675, MetaCyc_GHV1_231_MONOMER, MetaCyc_GHV1_3592_MONOMER, MetaCyc_GHV1_3970_MONOMER, MetaCyc_GHV1_2619_MONOMER

Subsystem: Dioxin degradation